Chorismate biosynthesis in Sphingobium amiense

Class: Metabolic intermediate biosynthesis. Proteins placed by automatic annotation (unreviewed entries).

Sub-pathway: chorismate from D-erythrose 4-phosphate and phosphoenolpyruvate
Step 2 of 7: 3-dehydroquinate synthase (EC 4.2.3.4). Genes: aroB (SAMIE_1009630, A0A494WAI9)
  7-phospho-2-dehydro-3-deoxy-D-arabino-heptonate = 3-dehydroquinate + phosphate [RHEA:21968]
Step 3 of 7: 3-dehydroquinate dehydratase (EC 4.2.1.10). Genes: aroQ (SAMIE_1000290, A0A494W058)
  3-dehydroquinate = 3-dehydroshikimate + H2O [RHEA:21096]
Step 4 of 7: shikimate dehydrogenase (NADP(+)) (EC 1.1.1.25). Genes: aroE (SAMIE_1028830, A0A494WEX3)
  shikimate + NADP(+) = 3-dehydroshikimate + NADPH + H(+) [RHEA:17737]
Step 5 of 7: shikimate kinase (EC 2.7.1.71). Genes: aroK (SAMIE_1009640, A0A494VYH2)
  shikimate + ATP = 3-phosphoshikimate + ADP + H(+) [RHEA:13121]
Step 6 of 7: 3-phosphoshikimate 1-carboxyvinyltransferase (EC 2.5.1.19). Genes: aroA (SAMIE_1013650, A0A494VZM4)
  3-phosphoshikimate + phosphoenolpyruvate = 5-O-(1-carboxyvinyl)-3-phosphoshikimate + phosphate [RHEA:21256]
Step 7 of 7: chorismate synthase (EC 4.2.3.5). Genes: aroC (SAMIE_1035810, A0A494WG58)
  5-O-(1-carboxyvinyl)-3-phosphoshikimate = chorismate + phosphate [RHEA:21020]
